Dekkera_bruxellensis (Yeast-Species-GEMs, models): Taurine and hypotaurine metabolism
Organism: Brettanomyces bruxellensis
3 reactions and 3 genes.

1. g-glutamyltransferase (r_0457), EC 2.3.2.2, 3.4.19.13
   glutathione + L-alanine → L-cysteinylglycine + L-gamma-glutamyl-L-alanine  (cytoplasm)
   Genes: A0A3F2Y1S3_DEKBR
   MetaNetX MNXR100451

2. glutamate decarboxylase (r_0469), EC 4.1.1.15
   H+ + L-glutamate → CO2 + gamma-aminobutyrate  (cytoplasm)
   Genes: A0A3F2Y8I8_DEKBR
   KEGG R00261; MetaNetX MNXR95942

3. glutamate dehydrogenase (NAD) (r_0470), EC 1.4.1.2
   H2O + L-glutamate + NAD → 2-oxoglutarate + ammonium + H+ + NADH  (cytoplasm)
   Genes: A0A3F2Y336_DEKBR
   MetaNetX MNXR100085